One subsystem of EMBL GEMs Aestuariivita atlantica 22II S11 z3, a genome-scale metabolic model of Aestuariivita atlantica 22II S11 z3: 3 reactions and 2 genes.
The model file names no subsystems; reactions are grouped by the subsystem or pathway that their identifiers have in BiGG, VMH, KEGG or MetaCyc, so a group may be only a fragment of its pathway.

1. L-2,3,4,5-tetrahydrodipicolinate N2-acetyltransferase, EC 2.3.1.89
   Acetyl-CoA + H2O + 2,3,4,5-Tetrahydrodipicolinate => CoA + N-Acetyl-L-2-amino-6-oxopimelate  (cytosol)
   Genes: WP_050529010.1

2. E N-acetyl-L,L-diaminopimelate aminotransferase, EC 2.6.1.-
   L-Glutamate + N-Acetyl-L-2-amino-6-oxopimelate <=> 2-Oxoglutarate + N6-Acetyl-LL-2,6-diaminoheptanedioate  (cytosol)
   Genes: WP_050528879.1

3. N-acetyl-L,L-diaminopimelate deacetylase, EC 3.5.1.47
   H2O + N6-Acetyl-LL-2,6-diaminoheptanedioate <=> LL-2,6-Diaminoheptanedioate + Acetate  (cytosol)

Subsystem: Lysine biosynthesis